A KEGG organism pathway
Organism: Hevea brasiliensis (rubber tree) (Eukaryotes > Plants > Eudicots > Spurge family)
Derived from the reference map by orthology, which does not show that the pathway is active here.

Reactions
2-Aminoethylphosphonate => CMP-2-aminoethylphosphonate. CTP + 2-Aminoethylphosphonate <=> Diphosphate + CMP-2-aminoethylphosphonate (R04247, EC 2.7.7.14). Catalysed by ethanolamine-phosphate cytidylyltransferase: 110668728, 110667701, 110664875.
CMP-2-aminoethylphosphonate => Diacylglyceryl-2-aminoethylphosphonate. CMP-2-aminoethylphosphonate + 1,2-Diacyl-sn-glycerol <=> CMP + Diacylglyceryl-2-aminoethylphosphonate (R04920, EC 2.7.8.1). Catalysed by ethanolaminephosphotransferase: 110660709, 110638688.
N-Trimethyl-2-aminoethylphosphonate => CMP-N-trimethyl-2-aminoethylphosphonate. CTP + N-Trimethyl-2-aminoethylphosphonate <=> Diphosphate + CMP-N-trimethyl-2-aminoethylphosphonate (R02590, EC 2.7.7.15). Catalysed by choline-phosphate cytidylyltransferase: 110637687.

Name of this pathway: Phosphonate and phosphinate metabolism - Hevea brasiliensis (rubber tree)
KEGG pathway hbr00440
Class: Metabolism > Metabolism of other amino acids
